O-Antigen nucleotide sugar biosynthesis - Polaribacter vadi
KEGG pathway pob00541
Organism: Polaribacter vadi (Prokaryotes > Bacteria > Bacteroidota > Polaribacter)
Derived from the reference map by orthology, which does not show that the pathway is active here.
Class: Metabolism > Glycan biosynthesis and metabolism

CMP-KDO biosynthesis, ribulose-5P => CMP-KDO (module M00063, complete in this genome):
Step 1: D-Ribulose 5-phosphate <=> D-Arabinose 5-phosphate. D-Arabinose 5-phosphate <=> D-Ribulose 5-phosphate (R01530, EC 5.3.1.13). Catalysed by arabinose-5-phosphate isomerase: LPB03_03290.
Step 2: D-Arabinose 5-phosphate => 3-Deoxy-D-manno-octulosonate 8-phosphate. 3-Deoxy-D-manno-octulosonate 8-phosphate + Orthophosphate <=> Phosphoenolpyruvate + D-Arabinose 5-phosphate + H2O (R03254, EC 2.5.1.55). Catalysed by 2-dehydro-3-deoxyphosphooctonate aldolase (KDO 8-P synthase): LPB03_15255.
Step 3: 3-Deoxy-D-manno-octulosonate 8-phosphate => 3-Deoxy-D-manno-octulosonate. 3-Deoxy-D-manno-octulosonate 8-phosphate + H2O <=> 3-Deoxy-D-manno-octulosonate + Orthophosphate (R03350, EC 3.1.3.45). Catalysed by 3-deoxy-D-manno-octulosonate 8-phosphate phosphatase (KDO 8-P phosphatase): LPB03_02690.
Step 4: 3-Deoxy-D-manno-octulosonate => CMP-3-deoxy-D-manno-octulosonate. CTP + 3-Deoxy-D-manno-octulosonate <=> Diphosphate + CMP-3-deoxy-D-manno-octulosonate (R03351, EC 2.7.7.38). Catalysed by 3-deoxy-manno-octulosonate cytidylyltransferase (CMP-KDO synthetase): LPB03_04095.

dTDP-L-Rha biosynthesis, Glc-1P => dTDP-L-Rha (module M00793, complete in this genome):
Step 1: D-Glucose 1-phosphate => dTDP-glucose. dTTP + D-Glucose 1-phosphate <=> Diphosphate + dTDP-glucose (R02328, EC 2.7.7.24). Catalysed by glucose-1-phosphate thymidylyltransferase: LPB03_08380, LPB03_08465.
Step 2: dTDP-glucose => dTDP-4-oxo-6-deoxy-D-glucose. dTDP-glucose <=> dTDP-4-oxo-6-deoxy-D-glucose + H2O (R06513, EC 4.2.1.46). Catalysed by dTDP-glucose 4,6-dehydratase: LPB03_08470.
Step 3: dTDP-4-oxo-6-deoxy-D-glucose <=> dTDP-4-dehydro-beta-L-rhamnose (R06514, EC 5.1.3.13). Catalysed by dTDP-4-dehydrorhamnose 3,5-epimerase: LPB03_08460.
Step 4: dTDP-4-dehydro-beta-L-rhamnose => dTDP-L-rhamnose. dTDP-L-rhamnose + NADP+ <=> dTDP-4-dehydro-beta-L-rhamnose + NADPH + H+ (R02777, EC 1.1.1.133). Catalysed by dTDP-4-dehydrorhamnose reductase: LPB03_05240.

UDP-L-FucNAc biosynthesis, UDP-GlcNAc => UDP-L-FucNAc (module M00923, complete in this genome):
Step 1: UDP-N-acetyl-alpha-D-glucosamine => UDP-2-acetamido-2,6-dideoxy-beta-L-arabino-hexos-4-ulose. UDP-N-acetyl-alpha-D-glucosamine <=> UDP-2-acetamido-2,6-dideoxy-beta-L-arabino-hexos-4-ulose + H2O (R09697, EC 4.2.1.115). Catalysed by UDP-N-acetylglucosamine 4,6-dehydratase: LPB03_07090.
Step 2: UDP-2-acetamido-2,6-dideoxy-beta-L-arabino-hexos-4-ulose <=> UDP-2-acetamido-2,6-dideoxy-beta-L-lyxo-4-hexulose (R12553, EC 1.1.1.367). Catalysed by UDP-2-acetamido-2,6-beta-L-arabino-hexul-4-ose reductase: LPB03_07080.
Step 3: UDP-2-acetamido-2,6-dideoxy-beta-L-lyxo-4-hexulose => UDP-2-acetamido-2,6-dideoxy-beta-L-talose. UDP-2-acetamido-2,6-dideoxy-beta-L-lyxo-4-hexulose + NADPH + H+ <=> UDP-2-acetamido-2,6-dideoxy-beta-L-talose + NADP+ (R12552, EC 1.1.1.367). Catalysed by UDP-2-acetamido-2,6-beta-L-arabino-hexul-4-ose reductase: LPB03_07080.
Step 4: UDP-2-acetamido-2,6-dideoxy-beta-L-talose <=> UDP-N-acetyl-beta-L-fucosamine (R10676, EC 5.1.3.28). Catalysed by UDP-N-acetyl-L-fucosamine synthase: LPB03_07075.

UDP-GalNAcA biosynthesis, UDP-GlcNAc => UDP-GalNAcA (module M01036, complete in this genome):
Step 1: UDP-N-acetyl-alpha-D-glucosamine => UDP-N-acetyl-2-amino-2-deoxy-D-glucuronate. UDP-N-acetyl-alpha-D-glucosamine + 2 NAD+ + H2O <=> UDP-N-acetyl-2-amino-2-deoxy-D-glucuronate + 2 NADH + 2 H+ (R00421, EC 1.1.1.136). Catalysed by UDP-N-acetyl-D-glucosamine/UDP-N-acetyl-D-galactosamine dehydrogenase: LPB03_07125.
Step 2: UDP-N-acetyl-2-amino-2-deoxy-D-glucuronate <=> UDP-N-acetyl-D-galactosaminuronic acid (R08706, EC 5.1.3.45). Catalysed by UDP-N-acetylglucosamine/UDP-N-acetyl-alpha-D-glucosaminouronate 4-epimerase: LPB03_07135.
Step 3: From the substrate of step 1: UDP-N-acetyl-alpha-D-glucosamine <=> UDP-N-acetyl-D-galactosamine (R00418, EC 5.1.3.7). Catalysed by UDP-N-acetylglucosamine/UDP-N-acetyl-alpha-D-glucosaminouronate 4-epimerase: LPB03_07135.
Step 4: UDP-N-acetyl-D-galactosamine => UDP-N-acetyl-D-galactosaminuronic acid. UDP-N-acetyl-D-galactosamine + 2 NAD+ + H2O <=> UDP-N-acetyl-D-galactosaminuronic acid + 2 NADH + 2 H+ (R06894, EC 1.1.1.-). Catalysed by UDP-N-acetyl-D-glucosamine/UDP-N-acetyl-D-galactosamine dehydrogenase: LPB03_07125.

GDP-L-Fuc biosynthesis, GDP-Man => GDP-L-Fuc (module M01016, complete in this genome):
Step 1: GDP-mannose => GDP-4-dehydro-6-deoxy-D-mannose. GDP-mannose <=> GDP-4-dehydro-6-deoxy-D-mannose + H2O (R00888, EC 4.2.1.47). Catalysed by GDPmannose 4,6-dehydratase: LPB03_07180.
Step 2: GDP-4-dehydro-6-deoxy-D-mannose => GDP-L-fucose. GDP-L-fucose + NADP+ <=> GDP-4-dehydro-6-deoxy-D-mannose + NADPH + H+ (R05692, EC 1.1.1.271). Catalysed by GDP-L-fucose synthase: LPB03_07190.

UDP-ManNAc3NAcA biosynthesis, UDP-GlcNAc => UDP-ManNAc3NAcA (module M01035, partly present):
Step 1: UDP-N-acetyl-alpha-D-glucosamine => UDP-N-acetyl-2-amino-2-deoxy-D-glucuronate. Reaction R00421 (LPB03_07125), as in step 1 of module M01036.
Step 2: UDP-N-acetyl-2-amino-2-deoxy-D-glucuronate => UDP-2-acetamido-2-deoxy-alpha-D-ribo-hex-3-uluronate. UDP-N-acetyl-2-amino-2-deoxy-D-glucuronate + NAD+ <=> UDP-2-acetamido-2-deoxy-alpha-D-ribo-hex-3-uluronate + NADH + H+ (R10140, EC 1.1.1.335). Catalysed by UDP-N-acetyl-2-amino-2-deoxyglucuronate dehydrogenase: LPB03_07140.
Step 3: UDP-2-acetamido-2-deoxy-alpha-D-ribo-hex-3-uluronate => UDP-2-acetamido-3-amino-2,3-dideoxy-alpha-D-glucuronate. UDP-2-acetamido-2-deoxy-alpha-D-ribo-hex-3-uluronate + L-Glutamate <=> UDP-2-acetamido-3-amino-2,3-dideoxy-alpha-D-glucuronate + 2-Oxoglutarate (R10141, EC 2.6.1.98). Catalysed by UDP-2-acetamido-2-deoxy-ribo-hexuluronate aminotransferase: LPB03_14550.
Step 4: UDP-2-acetamido-3-amino-2,3-dideoxy-alpha-D-glucuronate => UDP-2,3-diacetamido-2,3-dideoxy-alpha-D-glucuronate. Acetyl-CoA + UDP-2-acetamido-3-amino-2,3-dideoxy-alpha-D-glucuronate <=> CoA + UDP-2,3-diacetamido-2,3-dideoxy-alpha-D-glucuronate (R10100, EC 2.3.1.201). Catalysed by UDP-2-acetamido-3-amino-2,3-dideoxy-glucuronate N-acetyltransferase: LPB03_11700.
Step 5: UDP-2,3-diacetamido-2,3-dideoxy-alpha-D-glucuronate => UDP-2,3-diacetamido-2,3-dideoxy-alpha-D-mannuronate. Reaction R09600. No gene is listed for this step.

CDP-Abe biosynthesis, Glc-1P => CDP-Abe (module M01030, partly present):
Step 1: D-Glucose 1-phosphate <=> CDP-glucose. CTP + D-Glucose 1-phosphate <=> Diphosphate + CDP-glucose (R00956, EC 2.7.7.33). Catalysed by glucose-1-phosphate cytidylyltransferase: LPB03_08705.
Step 2: CDP-glucose => CDP-4-dehydro-6-deoxy-D-glucose. CDP-glucose <=> CDP-4-dehydro-6-deoxy-D-glucose + H2O (R02426, EC 4.2.1.45). Catalysed by CDP-glucose 4,6-dehydratase: LPB03_08710.
Step 3: CDP-4-dehydro-6-deoxy-D-glucose => CDP-4-dehydro-3,6-dideoxy-D-glucose. Reaction R03391 or R03392. No gene is listed for this step.
Step 4: CDP-4-dehydro-3,6-dideoxy-D-glucose => CDP-abequose. Reaction R08711. No gene is listed for this step.

Further reactions:
UDP-glucose => UDP-glucuronate. UDP-glucose + H2O + 2 NAD+ <=> UDP-glucuronate + 2 NADH + 2 H+ (R00286, EC 1.1.1.22). Catalysed by UDPglucose 6-dehydrogenase: LPB03_07195.
UDP-N-acetyl-alpha-D-glucosamine <=> UDP-N-acetyl-D-mannosamine (R00420, EC 5.1.3.14). Catalysed by UDP-N-acetylglucosamine 2-epimerase (non-hydrolysing): LPB03_05360.

Modules complete in this genome:
CMP-KDO biosynthesis, ribulose-5P => CMP-KDO (M00063)
dTDP-L-Rha biosynthesis, Glc-1P => dTDP-L-Rha (M00793)
UDP-L-FucNAc biosynthesis, UDP-GlcNAc => UDP-L-FucNAc (M00923)
GDP-L-Fuc biosynthesis, GDP-Man => GDP-L-Fuc (M01016)
UDP-GalNAcA biosynthesis, UDP-GlcNAc => UDP-GalNAcA (M01036)
